Protoheme biosynthesis in Photobacterium gaetbulicola Gung47

Class: Porphyrin-containing compound metabolism. Proteins placed by automatic annotation (unreviewed entries).

Sub-pathway: protoheme from protoporphyrin-IX
Step 1 of 1: protoporphyrin ferrochelatase (EC 4.98.1.1); coproporphyrin ferrochelatase (EC 4.99.1.9). Genes: hemH (H744_2c1230, A0A0C5WS47)
  heme b + 2 H(+) = protoporphyrin IX + Fe(2+) [RHEA:22584]
  Fe-coproporphyrin III + 2 H(+) = coproporphyrin III + Fe(2+) [RHEA:49572]

Not placed at a step:
Other members. Genes: H744_2c0233 (A0A0C5W651)
